Organism: Quercus lobata
Source: MapMan bin assignment (PLAZA 5.0)

Genes assigned to this bin (1):
- CYP51G1 (CYTOCHROME P450 51G1)

MapMan bin: Lipid metabolism > phytosterol biosynthesis > plant sterol pathway > obtusifoliol 14-alpha demethylase
Identifier: 5.5.1.2
Parent bin: Lipid metabolism > phytosterol biosynthesis > plant sterol pathway
